EMBL GEMs Streptomyces xiamenensis 318: Exchange and demand reactions
Organism: Streptomyces xiamenensis 318
190 reactions.

Boundary reactions, extracellular space, both ways: D-Glucose; H2O; 2',3'-Cyclic AMP; 2',3'-Cyclic CMP; 2',3'-Cyclic GMP; 2',3'-Cyclic UMP; H+; 2-Phosphoglycolate; L-Leucine; 3'-AMP; 3'-cmp; 3'-GMP; 3 Hydroxyphenylacetic acid; 3'-UMP; 4-Hydroxybenzaldehyde; 4-Hydroxybenzoate; L-Alanine; Chloride; Dextrin; Starch; L-Arabinose; L Arabinitol; Acetoacetate; Acetaldehyde; Acetate; Choline; Phosphate; Acetyl-cystine-bimane; Inosine; Ammonium; Adenine; Agmatine; L-Malate; D-Alanyl-D-alanine; L-Asparagine; D-Alanine; L-Glutamine; L-Threonine; Allantoin; AMP; Cys-Gly; Maltose; N-Acetyl-D-glucosamine(anhydrous)N-Acetylmuramic acid; D Arabinose; Fe3+; L-Lysine; Arsenite; Arsenate; Potassium; L-Proline; Cellobiose; Methanol; Bimane; Butanesulfonate; Butyrate (n-C4:0); Benzyl alcohol; Benzoate; Calcium; Cellulose (n=4 repeating units); Citrate; Magnesium; Mn2+; Co2+; Zinc; Succinate; Formate; Oxalate; CMP; CO2; Cytosine; Cu2+; O2; L-Glutamate; Diacetyl; Deoxyadenosine; DAMP; Decanoate (n-C10:0); DCMP; Deoxycytidine; DGMP; Deoxyguanosine; Dihydroxyacetone; Deoxyribose; D-Serine; DTMP; Celluose (n=500 repeating units, beta-1,4 glc); D-Galacturonate; Ethanolamine; Ethanesulfonate; Ethanol; H2; Fe2+; Enterochelin; D-Fructose; Fumarate; D-Galactose; D-Galactonate; Galactitol; Reduced glutathione; D-Gluconate; D Gluconate; D-Glucarate; D-Glucuronate; Beta-1,3/1,4-glucan (Barley, n=1500, Glc beta1->3,4 Glc); Beta-1,3/1,4-glucan (Barley, n=6, Glc beta1->3,4 Glc); Beta-1,3/1,4-glucan (Barley, n=4, Glc beta1->3,4 Glc); Glycerol 3-phosphate; D-Glyceraldehyde; Glycine betaine; Glycerol; GMP; Guanine; Hydrogen sulfide; Protoheme; Hexanesulfonate; L-Histidine; 4-Hydroxyphenylacetate; Hypoxanthine; Taurine; L-Isoleucine; IMP; Myo-Inositol; Isethionic acid; Alpha L Arabinan; Lactose; L-Cysteate; L-Lactate; Laminaribiose; Laminarin (n=30 repeat units, beta -1,3 glc); Maltoheptaose; Mannotetraose; Two linked disacharide pentapeptide murein units (uncrosslinked, middle of chain); Two disacharide linked murein units, pentapeptide crosslinked tetrapeptide (A2pm->D-ala) (middle of chain); Two disacharide linked murein units, pentapeptide corsslinked tripeptide (A2pm->A2pm) (middle of chain); Three linked disacharide pentapeptide murein units (uncrosslinked, middle of chain); Three disacharide linked murein units (pentapeptide crosslinked tetrapeptide (A2pm->D-ala) tetrapeptide corsslinked tetrapeptide (A2pm->D-ala)) (middle of chain); Two disacharide linked murein units, tetrapeptide corsslinked tetrapeptide (A2pm->D-ala) (middle of chain); Three disacharide linked murein units (tetrapeptide crosslinked tetrapeptide (A2pm->D-ala) & tetrapeptide corsslinked tetrapeptide (A2pm->D-ala)) (middle of chain); Two linked disacharide pentapeptide and tetrapeptide murein units (uncrosslinked, middle of chain); Two linked disacharide tetrapeptide murein units (uncrosslinked, middle of chain); Two linked disacharide tetrapeptide and tripeptide murein units (uncrosslinked, middle of chain); Two linked disacharide pentapeptide and tripeptide murein units (uncrosslinked, middle of chain); L-Methionine; Molybdate; Undecaprenyl-diphospho-N-acetylmuramoyl-(N-acetylglucosamine)-L-ala-D-glu-meso-2,6-diaminopimeloyl-D-ala-D-ala; Undecaprenyl diphosphate; Methanesulfonate; NMN; Nitrite; UMP.

Boundary reactions, extracellular space, both ways: Nitrate; Nitric oxide; Uridine; Undecaprenyl diphosphate galactose-rhamnose-mannose-abequose-acetyl; Octanoate (n-C8:0); Phenylacetic acid; Phthiocerol dimycocerosate A (Mtb); (R)-Pantothenate; Propionate (n-C3:0); L-Prolinylglycine; Pyruvate; Sulfate; Urate; L-Valine; Raffinose; Urea; D-Ribose; L-Rhamnose; Salmochelin-S4; D-Sorbitol; Shikimate; Sulfoacetate; D-tartrate; L-tartrate; Thymine; Toluene; Trehalose; Xanthine; Xanthosine 5'-phosphate; Xanthosine; Xylan (12 backbone units, 3 glcur side chain); Xylan (4 backbone units, 1 glcur side chain); Xylan (8 backbone units, 2 glcur side chain); Xylotriose; D-Xylose; Xylobiose.

Boundary reactions, cytosol, leaves the system: 4-Hydroxy-benzyl alcohol; 5'-deoxyribose; Bis-molybdopterin guanine dinucleotide; Siroheme.